A KEGG organism pathway
Organism: Marinovum algicola (Prokaryotes > Bacteria > Alphaproteobacteria > Marinovum)
Derived from the reference map by orthology, which does not show that the pathway is active here.

[Genes]
MALG_03324: NTP pyrophosphohydrolase [K08311; EC 3.6.1.-]
MALG_01460: ribonuclease, Rne/Rng family [K08300; EC 3.1.26.12]
MALG_02070: phosphopyruvate hydratase [K01689; EC 4.2.1.11]
MALG_03426: polyribonucleotide nucleotidyltransferase [K00962; EC 2.7.7.8]
MALG_01987: Superfamily II DNA and RNA helicase [K11927; EC 5.6.2.7]
MALG_03174: ribonuclease R [K12573; EC 3.1.13.1]
MALG_02330: Superfamily II DNA and RNA helicase [K05592; EC 5.6.2.7]
MALG_03463: ATP-dependent DNA helicase RecQ [K03654; EC 5.6.2.4]
MALG_03584: transcription termination factor Rho [K03628]
MALG_02341: putative hydrolase of the metallo-beta-lactamase superfamily [K12574; EC 3.1.-.-]
MALG_03176: chaperone protein DnaK [K04043]
MALG_01266: Chaperonin GroEL (HSP60 family) [K04077; EC 5.6.1.7]
MALG_00647: chaperonin GroL [K04077; EC 5.6.1.7]
MALG_01456: RNA chaperone Hfq [K03666]
MALG_00325: polyphosphate kinase 1 [K00937; EC 2.7.4.1]
MALG_03148: polyphosphate kinase 2 family [K22468; EC 2.7.4.34]
MALG_01362: polyphosphate kinase 2 family [K22468; EC 2.7.4.34]
MALG_03558: tRNA nucleotidyltransferase/poly(A) polymerase [K00970; EC 2.7.7.19]

Name of this pathway: RNA degradation - Marinovum algicola
KEGG pathway malg03018
Class: Genetic Information Processing > Folding, sorting and degradation

The correct processing, quality control and turnover of cellular RNA molecules are critical to many aspects in the expression of genetic information. In eukaryotes, two major pathways of mRNA decay exist and both pathways are initiated by poly(A) shortening of the mRNA. In the 5' to 3' pathway, this is followed by decapping which then permits the 5' to 3' exonucleolytic degradation of transcripts. In the 3' to 5' pathway, the exosome, a large multisubunit complex, plays a key role. The exosome exists in archaeal cells, too. In bacteria, endoribonuclease E, a key enzyme involved in RNA decay and processing, organizes a protein complex called degradosome. RNase E or R interacts with the phosphate-dependent exoribonuclease polynucleotide phosphorylase, DEAD-box helicases, and additional factors in the RNA-degrading complex.
